Purine and Pyrimidine Biosynthesis in Hymenobacter terrenus MIMtkLc17
Subsystem of EMBL GEMs Hymenobacter terrenus MIMtkLc17, a genome-scale metabolic model of Hymenobacter terrenus MIMtkLc17. It holds 24 reactions and 24 genes.
The model file names no subsystems; reactions are grouped by the subsystem or pathway that their identifiers have in BiGG, VMH, KEGG or MetaCyc, so a group may be only a fragment of its pathway.

1. Adenylosuccinate synthase (ADSS), EC 6.3.4.4
   L-Aspartate + GTP + IMP => N6-(1,2-Dicarboxyethyl)-AMP + GDP + 2 H+ + Phosphate  (cytosol)
   Genes: WP_046247312.1

2. Adenylsuccinate lyase (ADSL1r), EC 4.3.2.2
   N6-(1,2-Dicarboxyethyl)-AMP <=> AMP + Fumarate  (cytosol)
   Genes: WP_046247105.1

3. Adenylosuccinate lyase (ADSL2r), EC 4.3.2.2
   (S)-2-[5-Amino-1-(5-phospho-D-ribosyl)imidazole-4-carboxamido]succinate <=> 5-Amino-1-(5-Phospho-D-ribosyl)imidazole-4-carboxamide + Fumarate  (cytosol)
   Genes: WP_046247105.1

4. Phosphoribosylaminoimidazolecarboxamide formyltransferase (AICART), EC 2.1.2.3
   10-Formyltetrahydrofolate + 5-Amino-1-(5-Phospho-D-ribosyl)imidazole-4-carboxamide <=> 5-Formamido-1-(5-phospho-D-ribosyl)imidazole-4-carboxamide + 5,6,7,8-Tetrahydrofolate  (cytosol)
   Genes: WP_046244200.1

5. IMP cyclohydrolase (IMPC), EC 3.5.4.10
   H2O + IMP <=> 5-Formamido-1-(5-phospho-D-ribosyl)imidazole-4-carboxamide  (cytosol)
   Genes: WP_046244200.1

6. Phosphoribosylglycinamide formyltransferase (GARFT), EC 2.1.2.2
   10-Formyltetrahydrofolate + N1-(5-Phospho-D-ribosyl)glycinamide <=> N2-Formyl-N1-(5-phospho-D-ribosyl)glycinamide + H+ + 5,6,7,8-Tetrahydrofolate  (cytosol)
   Genes: WP_046243190.1 or WP_082115909.1

7. Phosphoribosylformylglycinamidine synthase (PRFGS), EC 6.3.5.3
   ATP + N2-Formyl-N1-(5-phospho-D-ribosyl)glycinamide + L-Glutamine + H2O => ADP + 2-(Formamido)-N1-(5-phospho-D-ribosyl)acetamidine + L-Glutamate + H+ + Phosphate  (cytosol)
   Genes: WP_046243695.1 and WP_072052958.1

8. Phosphoribosylaminoimidazole carboxylase (AIRC2), EC 6.3.4.18
   5-amino-1-(5-phospho-D-ribosyl)imidazole + ATP + Bicarbonate => 5-phosphoribosyl-5-carboxyaminoimidazole + ADP + H+ + Phosphate  (cytosol)
   Genes: WP_046246655.1

9. Phosphoribosylaminoimidazole carboxylase (mutase rxn) (AIRC3), EC 5.4.99.18
   5-amino-1-(5-phospho-D-ribosyl)imidazole-4-carboxylate <=> 5-phosphoribosyl-5-carboxyaminoimidazole  (cytosol)
   Genes: WP_046246656.1 or WP_082115825.1

10. Aspartate carbamoyltransferase (ASPCT), EC 2.1.3.2
   L-Aspartate + Carbamoyl phosphate => N-Carbamoyl-L-aspartate + H+ + Phosphate  (cytosol)
   Genes: WP_046243352.1 or WP_046246658.1

11. Dihydroorotase (DHORTS), EC 3.5.2.3
   (S)-Dihydroorotate + H2O <=> N-Carbamoyl-L-aspartate + H+  (cytosol)
   Genes: WP_046243352.1 or WP_046246657.1

12. CTP synthase (glutamine) (CTPS2), EC 6.3.4.2
   ATP + L-Glutamine + H2O + UTP => ADP + CTP + L-Glutamate + 2 H+ + Phosphate  (cytosol)
   Genes: WP_046245134.1

13. Dihydoorotic acid dehydrogenase (quinone8) (DHORD2)
   (S)-Dihydroorotate + Ubiquinone-8 => Orotate + Ubiquinol-8  (cytosol)
   Genes: WP_046246168.1

14. Orotate phosphoribosyltransferase (ORPT), EC 2.4.2.10
   Orotidine 5'-phosphate + Diphosphate <=> Orotate + 5-Phospho-alpha-D-ribose 1-diphosphate  (cytosol)
   Genes: WP_082115907.1

15. Glutamine phosphoribosyldiphosphate amidotransferase (GLUPRT), EC 2.4.2.14
   L-Glutamine + H2O + 5-Phospho-alpha-D-ribose 1-diphosphate => L-Glutamate + Diphosphate + 5-Phospho-beta-D-ribosylamine  (cytosol)
   Genes: WP_046243698.1

16. Phosphoribosylglycinamide synthase (PRAGSr), EC 6.3.4.13
   ATP + Glycine + 5-Phospho-beta-D-ribosylamine <=> ADP + N1-(5-Phospho-D-ribosyl)glycinamide + H+ + Phosphate  (cytosol)
   Genes: WP_052732479.1

17. Dihydroorotic acid (menaquinone-8) (DHORD5)
   (S)-Dihydroorotate + Menaquinone 8 => Menaquinol 8 + Orotate  (cytosol)
   Genes: WP_046246168.1

18. Dihydoorotic acid dehydrogenase  irreversible (DHORDi), EC 1.3.99.11
   (S)-Dihydroorotate + O2 => Hydrogen peroxide + Orotate  (cytosol)
   Genes: WP_046246168.1

19. IMP dehydrogenase (IMPD), EC 1.1.1.205
   H2O + IMP + NAD+ => H+ + NADH + Xanthosine 5'-phosphate  (cytosol)
   Genes: WP_046246402.1

20. GMP synthase (GMPS), EC 6.3.5.2
   ATP + Ammonium + Xanthosine 5'-phosphate => AMP + GMP + 2 H+ + Diphosphate  (cytosol)
   Genes: WP_046242817.1

21. Guanylate kinase  GMPdATP (GK2), EC 2.7.4.8
   DATP + GMP <=> DADP + GDP  (cytosol)
   Genes: WP_046245272.1

22. GMP synthase (GMPS2), EC 6.3.5.2
   ATP + L-Glutamine + H2O + Xanthosine 5'-phosphate => AMP + L-Glutamate + GMP + 2 H+ + Diphosphate  (cytosol)
   Genes: WP_046242817.1 or WP_046242818.1

23. Orotidine-5'-phosphate decarboxylase (OMPDC), EC 4.1.1.23
   H+ + Orotidine 5'-phosphate => CO2 + UMP  (cytosol)
   Genes: WP_046243694.1

24. Phosphoribosylaminoimidazolesuccinocarboxamide synthase (PRASCSi), EC 6.3.2.6
   5-amino-1-(5-phospho-D-ribosyl)imidazole-4-carboxylate + L-Aspartate + ATP => (S)-2-[5-Amino-1-(5-phospho-D-ribosyl)imidazole-4-carboxamido]succinate + ADP + H+ + Phosphate  (cytosol)
   Genes: WP_082115908.1